L-phenylalanine biosynthesis in Alteromonas mediterranea DE

Class: Amino-acid biosynthesis. Proteins placed by automatic annotation (unreviewed entries).

Sub-pathway: phenylpyruvate from prephenate
Step 1 of 1: prephenate dehydratase (EC 4.2.1.51); chorismate mutase (EC 5.4.99.5). Genes: pheA (MADE_000001021090, T2DLE0)
  prephenate + H(+) = 3-phenylpyruvate + CO2 + H2O [RHEA:21648]
  chorismate = prephenate [RHEA:13897]
